Glycerol degradation via glycerol kinase pathway in Plasmodium knowlesi strain H

Class: Polyol metabolism. Proteins placed by automatic annotation (unreviewed entries).

Other members. Genes: PKNH_1249400 (A0A384KZK8)
